Organism: Gossypium tomentosum. Proteins placed by automatic annotation (unreviewed entries).

Sub-pathway: L-homocysteine from S-adenosyl-L-homocysteine
Step 1 of 1: adenosylhomocysteinase (EC 3.13.2.1). Genes: ES332_D10G164900v1 (A0A5D2J753), ES332_A09G236700v1 (A0A5D2JM80), ES332_D03G129800v1 (A0A5D2LM37), ES332_D02G029200v1 (A0A5D2LSK8), ES332_A10G151100v1 (A0A5D2NQ82), ES332_A10G150800v1 (A0A5D2NT89), ES332_A03G083800v1 (A0A5D2R7T5), ES332_A02G023500v1 (A0A5D2RD85)
  S-adenosyl-L-homocysteine + H2O = L-homocysteine + adenosine [RHEA:21708]

Pathway: L-homocysteine biosynthesis (amino-acid biosynthesis) in Gossypium tomentosum.
